tRNA charging in Ectocarpus fasciculatus
Subsystem of 16bestgem Ectocarpus fasciculatus MALE, a genome-scale metabolic model of Ectocarpus fasciculatus. It holds 21 reactions and 116 genes.

1. ALANINE--TRNA-LIGASE-RXN
   a tRNAAla + L-alanine + ATP -> an L-alanyl-[tRNAAla] + diphosphate + AMP  (cytosol)
   Genes: (E_fasciculatus_M_contig83_17991_1) or (E_fasciculatus_M_contig152_4101_1) or (E_fasciculatus_M_contig79_17488_1) or (E_fasciculatus_M_contig214_7169_1) or (E_fasciculatus_M_contig4_12195_1)

2. ARGININE--TRNA-LIGASE-RXN
   a tRNAArg + L-arginine + ATP -> an L-arginyl-[tRNAArg] + diphosphate + AMP  (cytosol)
   Genes: (E_fasciculatus_M_contig16_4420_1) or (E_fasciculatus_M_contig38_11813_1) or (E_fasciculatus_M_contig135_3009_1) or (E_fasciculatus_M_contig169_4884_1) or (E_fasciculatus_M_contig71_16871_1)

3. ASPARAGINE--TRNA-LIGASE-RXN
   tRNAAsn + L-asparagine + ATP -> an L-asparaginyl-[tRNAAsn] + diphosphate + AMP  (cytosol)
   Genes: (E_fasciculatus_M_contig214_7169_1) or (E_fasciculatus_M_contig156_4262_1) or (E_fasciculatus_M_contig214_7169_1 and E_fasciculatus_M_contig156_4262_1)

4. ASPARTATE--TRNA-LIGASE-RXN
   tRNAasp + L-aspartate + ATP -> an L-aspartyl-[tRNAasp] + diphosphate + AMP  (cytosol)
   Genes: (E_fasciculatus_M_contig6_15441_1) or (E_fasciculatus_M_contig86_18142_1) or (E_fasciculatus_M_contig47_13614_1) or (E_fasciculatus_M_contig268_8925_1) or (E_fasciculatus_M_contig268_8924_1) or (E_fasciculatus_M_contig268_8925_1 and E_fasciculatus_M_contig6_15441_1 and E_fasciculatus_M_contig268_8924_1) or (E_fasciculatus_M_contig268_8925_1 and E_fasciculatus_M_contig268_8924_1)

5. CYSTEINE--TRNA-LIGASE-RXN
   a tRNACys + L-cysteine + ATP -> an L-cysteinyl-[tRNACys] + diphosphate + AMP  (cytosol)
   Genes: (E_fasciculatus_M_contig30_10225_1 and E_fasciculatus_M_contig35_11243_1) or (E_fasciculatus_M_contig255_8526_1) or (E_fasciculatus_M_contig198_6209_1) or (E_fasciculatus_M_contig3_10029_1) or (E_fasciculatus_M_contig4_12305_1) or (E_fasciculatus_M_contig359_11409_1) or (E_fasciculatus_M_contig35_11243_1) or (E_fasciculatus_M_contig30_10225_1) or (E_fasciculatus_M_contig86_18136_1) or (E_fasciculatus_M_contig10_689_1)

6. Glutamate--tRNA ligase
   a tRNAglu + L-glutamate + ATP -> an L-glutamyl-[tRNAGlu] + diphosphate + AMP  (cytosol)
   Genes: (E_fasciculatus_M_contig41_12667_1) or (E_fasciculatus_M_contig198_6209_1) or (E_fasciculatus_M_contig110_1449_1) or (E_fasciculatus_M_contig214_7172_1) or (E_fasciculatus_M_contig301_10279_1) or (E_fasciculatus_M_contig24_8066_1) or (E_fasciculatus_M_contig38_11757_1) or (E_fasciculatus_M_contig214_7172_1 and E_fasciculatus_M_contig214_7174_1) or (E_fasciculatus_M_contig5_14127_1) or (E_fasciculatus_M_contig40_12484_1 and E_fasciculatus_M_contig106_1094_1)

7. GlnRS
   a tRNAGln + L-glutamine + ATP -> an L-glutaminyl-[tRNAGln] + diphosphate + AMP  (cytosol)
   Genes: (E_fasciculatus_M_contig111_1499_1) or (E_fasciculatus_M_contig120_2185_1) or (E_fasciculatus_M_contig198_6209_1) or (E_fasciculatus_M_contig22_7325_1) or (E_fasciculatus_M_contig301_10279_1) or (E_fasciculatus_M_contig110_1449_1) or (E_fasciculatus_M_contig83_18005_1) or (E_fasciculatus_M_contig217_7237_1) or (E_fasciculatus_M_contig22_7327_1) or (E_fasciculatus_M_contig22_7327_1 and E_fasciculatus_M_contig111_1499_1 and E_fasciculatus_M_contig83_18005_1 and E_fasciculatus_M_contig22_7325_1) or (E_fasciculatus_M_contig255_8526_1) or (E_fasciculatus_M_contig3_10029_1)

8. GLYCINE--TRNA-LIGASE-RXN
   a tRNAGly + glycine + ATP -> a glycyl-[tRNAGly] + diphosphate + AMP  (cytosol)
   Genes: (E_fasciculatus_M_contig7_16557_1) or (E_fasciculatus_M_contig28_9321_1) or (E_fasciculatus_M_contig7_16556_1) or (E_fasciculatus_M_contig59_15213_1) or (E_fasciculatus_M_contig56_14895_1) or (E_fasciculatus_M_contig172_5135_1 and E_fasciculatus_M_contig637_15885_1 and E_fasciculatus_M_contig358_11395_1 and E_fasciculatus_M_contig6_15324_1 and E_fasciculatus_M_contig67_16276_1 and E_fasciculatus_M_contig6_15323_1)

9. HISTIDINE--TRNA-LIGASE-RXN
   a tRNAHis + L-histidine + ATP -> an L-histidyl-[tRNAHis] + diphosphate + AMP  (cytosol)
   Genes: (E_fasciculatus_M_contig7_16519_1) or (E_fasciculatus_M_contig93_18812_1) or (E_fasciculatus_M_contig14_3248_1 and E_fasciculatus_M_contig14_3247_1)

10. ISOLEUCINE--TRNA-LIGASE-RXN
   a tRNAIle + L-isoleucine + ATP -> an L-isoleucyl-[tRNAIle] + diphosphate + AMP  (cytosol)
   Genes: (E_fasciculatus_M_contig217_7238_1) or (E_fasciculatus_M_contig3_10006_1) or (E_fasciculatus_M_contig3_9859_1) or (E_fasciculatus_M_contig156_4280_1) or (E_fasciculatus_M_contig31_10518_1) or (E_fasciculatus_M_contig31_10517_1 and E_fasciculatus_M_contig3_9859_1 and E_fasciculatus_M_contig31_10518_1) or (E_fasciculatus_M_contig156_4281_1 and E_fasciculatus_M_contig156_4277_1 and E_fasciculatus_M_contig156_4278_1 and E_fasciculatus_M_contig156_4279_1 and E_fasciculatus_M_contig156_4280_1) or (E_fasciculatus_M_contig29_9644_1 and E_fasciculatus_M_contig79_17427_1) or (E_fasciculatus_M_contig31_10517_1) or (E_fasciculatus_M_contig202_6718_1) or (E_fasciculatus_M_contig156_4278_1) or (E_fasciculatus_M_contig156_4281_1 and E_fasciculatus_M_contig156_4278_1) or (E_fasciculatus_M_contig156_4277_1) or (E_fasciculatus_M_contig217_7237_1)

11. L-leucine:tRNALeu ligase (AMP-forming)
   a tRNALeu + L-leucine + ATP -> an L-leucyl-[tRNALeu] + diphosphate + AMP  (cytosol)
   Genes: (E_fasciculatus_M_contig217_7237_1) or (E_fasciculatus_M_contig3_10033_1)

12. L-lysine-transfer RNA ligase
   L-lysine + a tRNALys + ATP -> an L-lysyl-[tRNALys] + diphosphate + AMP  (cytosol)
   Genes: (E_fasciculatus_M_contig72_16957_1) or (E_fasciculatus_M_contig56_14881_1) or (E_fasciculatus_M_contig4_12305_1) or (E_fasciculatus_M_contig62_15705_1)

13. L-methionine:tRNAMet ligase (AMP-forming)
   elongator tRNAMet + ATP + L-methionine -> an L-methionyl-[elongator tRNAMet] + diphosphate + AMP  (cytosol)
   Genes: (E_fasciculatus_M_contig109_1226_1) or (E_fasciculatus_M_contig241_8099_1) or (E_fasciculatus_M_contig20_6521_1) or (E_fasciculatus_M_contig288_9476_1) or (E_fasciculatus_M_contig38_11769_1) or (E_fasciculatus_M_contig2_6377_1) or (E_fasciculatus_M_contig59_15137_1) or (E_fasciculatus_M_contig48_13779_1) or (E_fasciculatus_M_contig12_1995_1) or (E_fasciculatus_M_contig28_9256_1)

14. L-phenylalanine:tRNAPhe ligase (AMP-forming)
   a tRNAPhe + L-phenylalanine + ATP -> an L-phenylalanyl-[tRNAPhe] + diphosphate + AMP  (cytosol)
   Genes: (E_fasciculatus_M_contig24_8048_1) or (E_fasciculatus_M_contig27_8968_1) or (E_fasciculatus_M_contig13_2779_1) or (E_fasciculatus_M_contig13_2778_1) or (E_fasciculatus_M_contig36_11506_1) or (E_fasciculatus_M_contig15_3974_1) or (E_fasciculatus_M_contig13_2778_1 and E_fasciculatus_M_contig13_2779_1) or (E_fasciculatus_M_contig123_2277_1) or (E_fasciculatus_M_contig115_1748_1)

15. L-proline:tRNAPro ligase (AMP-forming)
   a tRNAPro + L-proline + ATP -> an L-prolyl-[tRNAPro] + diphosphate + AMP  (cytosol)
   Genes: (E_fasciculatus_M_contig214_7172_1 and E_fasciculatus_M_contig214_7174_1) or (E_fasciculatus_M_contig41_12667_1) or (E_fasciculatus_M_contig28_9256_1) or (E_fasciculatus_M_contig38_11757_1) or (E_fasciculatus_M_contig24_8066_1) or (E_fasciculatus_M_contig5_14127_1) or (E_fasciculatus_M_contig117_1860_1) or (E_fasciculatus_M_contig301_10279_1) or (E_fasciculatus_M_contig286_9447_1) or (E_fasciculatus_M_contig214_7172_1) or (E_fasciculatus_M_contig40_12484_1 and E_fasciculatus_M_contig106_1094_1)

16. RXN-16165
   initiator tRNAMet + L-methionine + ATP -> an L-methionyl-[initiator tRNAMet] + diphosphate + AMP  (cytosol)
   Genes: (E_fasciculatus_M_contig288_9476_1) or (E_fasciculatus_M_contig109_1226_1) or (E_fasciculatus_M_contig241_8099_1) or (E_fasciculatus_M_contig20_6521_1) or (E_fasciculatus_M_contig28_9256_1) or (E_fasciculatus_M_contig38_11769_1) or (E_fasciculatus_M_contig2_6377_1) or (E_fasciculatus_M_contig59_15137_1) or (E_fasciculatus_M_contig48_13779_1) or (E_fasciculatus_M_contig12_1995_1)

17. L-serine:tRNASer ligase (AMP-forming)
   a tRNAser + L-serine + ATP -> an L-seryl-[tRNAser] + diphosphate + AMP  (cytosol)
   Genes: (E_fasciculatus_M_contig1_464_1) or (E_fasciculatus_M_contig77_17304_1) or (E_fasciculatus_M_contig35_11243_1) or (E_fasciculatus_M_contig30_10225_1) or (E_fasciculatus_M_contig4_12305_1) or (E_fasciculatus_M_contig301_10279_1) or (E_fasciculatus_M_contig30_10225_1 and E_fasciculatus_M_contig35_11243_1) or (E_fasciculatus_M_contig17_5009_1)

18. L-threonine:tRNAThr ligase (AMP-forming)
   a tRNAThr + L-threonine + ATP -> an L-threonyl-[tRNAThr] + diphosphate + AMP  (cytosol)
   Genes: (E_fasciculatus_M_contig146_3640_1) or (E_fasciculatus_M_contig30_10225_1 and E_fasciculatus_M_contig35_11243_1) or (E_fasciculatus_M_contig118_1927_1) or (E_fasciculatus_M_contig98_19053_1) or (E_fasciculatus_M_contig221_7484_1) or (E_fasciculatus_M_contig4_12305_1) or (E_fasciculatus_M_contig65_16036_1) or (E_fasciculatus_M_contig35_11243_1) or (E_fasciculatus_M_contig98_19052_1) or (E_fasciculatus_M_contig25_8407_1) or (E_fasciculatus_M_contig30_10225_1)

19. L-tryptophan-tRNATrp ligase (AMP-forming)
   L-tryptophan + a tRNATrp + ATP -> AMP + diphosphate + an L-tryptophanyl-[tRNATrp]  (cytosol)
   Genes: (E_fasciculatus_M_contig28_9222_1) or (E_fasciculatus_M_contig60_15501_1)

20. L-tyrosine:tRNATyr ligase (AMP-forming)
   a tRNATyr + L-tyrosine + ATP -> an L-tyrosyl-[tRNATyr] + diphosphate + AMP  (cytosol)
   Genes: (E_fasciculatus_M_contig2_6377_1) or (E_fasciculatus_M_contig38_11769_1) or (E_fasciculatus_M_contig4_12305_1) or (E_fasciculatus_M_contig30_10182_1) or (E_fasciculatus_M_contig35_11243_1) or (E_fasciculatus_M_contig59_15137_1) or (E_fasciculatus_M_contig30_10225_1) or (E_fasciculatus_M_contig30_10225_1 and E_fasciculatus_M_contig35_11243_1) or (E_fasciculatus_M_contig288_9476_1) or (E_fasciculatus_M_contig137_3123_1) or (E_fasciculatus_M_contig59_15137_1 and E_fasciculatus_M_contig38_11769_1) or (E_fasciculatus_M_contig13_2683_1) or (E_fasciculatus_M_contig12_1995_1) or (E_fasciculatus_M_contig252_8458_1) or (E_fasciculatus_M_contig2_6377_1 and E_fasciculatus_M_contig12_1995_1)

21. L-valine:tRNAVal ligase (AMP-forming)
   a tRNAVal + L-valine + ATP -> an L-valyl-[tRNAVal] + diphosphate + AMP  (cytosol)
   Genes: (E_fasciculatus_M_contig152_4101_1) or (E_fasciculatus_M_contig4_12305_1) or (E_fasciculatus_M_contig1_296_1) or (E_fasciculatus_M_contig30_10225_1) or (E_fasciculatus_M_contig17_4949_1) or (E_fasciculatus_M_contig35_11243_1) or (E_fasciculatus_M_contig1_137_1) or (E_fasciculatus_M_contig30_10225_1 and E_fasciculatus_M_contig35_11243_1) or (E_fasciculatus_M_contig217_7237_1) or (E_fasciculatus_M_contig76_17275_1) or (E_fasciculatus_M_contig137_3123_1) or (E_fasciculatus_M_contig1_304_1) or (E_fasciculatus_M_contig18_5437_1) or (E_fasciculatus_M_contig11_1318_1)